A KEGG organism pathway
Organism: Saimiri boliviensis boliviensis (Bolivian squirrel monkey) (Eukaryotes > Animals > Mammals > Primates)
Derived from the reference map by orthology, which does not show that the pathway is active here.

[Interactions and regulation (reference wiring, genes placed by orthology)]
* F11R group (F11R, JAM2, JAM3, IGSF5) binds TJP1.
* ADAM17 activates HBEGF.
* HBEGF activates EGFR.
* CXCL8 activates CXCR1/CXCR2.
* CXCR1/CXCR2 acts indirectly on ADAM10.
* ADAM10 activates HBEGF.
* CSK inhibits SRC/LYN.
* PAK1 activates MAP3K14.
* PAK1 acts indirectly on MAP2K4 (phosphorylation).
* MAP3K14 activates the complex of CHUK + IKBKG + IKBKB by phosphorylation.
* MAP2K4 activates MAPK9/MAPK8/MAPK10 by phosphorylation.
* MAPK9/MAPK8/MAPK10 activates JUN.
* JUN induces expression of CXCL8 and 101048540 [CXCL1_2_3].
* CHUK phosphorylates NFKBIA.
* NFKBIA dissociates from NFKB1/RELA.
* NFKB1/RELA induces expression of CCL5, 101048540 [CXCL1_2_3] and CXCL8.
* IKBKB phosphorylates NFKBIA.
* MAPK14 group (MAPK14, MAPK12, MAPK13, MAPK11) induces expression of CXCL8 and 101048540 [CXCL1_2_3].
* PTPRZ1 acts indirectly on GIT1 (phosphorylation).
* NOD1 acts indirectly on NFKB1/RELA.
* ATP6V1H group (ATP6V1H, ATP6V1A, ATP6V0D1, ATP6V0D2, ATP6V1B1, ATP6V1B2, ATP6V1C1, ATP6V1C2, ATP6V1D, ATP6V1E1, ATP6V1E2, ATP6V1F, ATP6V1G2, ATP6V1G3, ATP6V1G1, ATP6V0E2, ATP6V0E1, ATP6V0A2, ATP6V0A4, ATP6V0A1, TCIRG1, ATP6V0C, ATP6V0B, ATP6AP1, 101030201 [ATPeV0C], 101047790 [ATPeV0C]) is linked to H+ (relation type not given).

[Genes]
* PLCG1 (101046976): LOW QUALITY PROTEIN: 1-phosphatidylinositol 4,5-bisphosphate phosphodiesterase gamma-1 [K01116; EC 3.1.4.11]
* ATP6V1H (101047328): V-type proton ATPase subunit H isoform X1 [K02144]
* ATP6V1A (101041261): V-type proton ATPase catalytic subunit A [K02145; EC 7.1.2.2]
* ATP6V0D1 (101028542): V-type proton ATPase subunit d 1 [K02146]
* ATP6V0D2 (101053174): V-type proton ATPase subunit d 2 [K02146]
* ATP6V1B1 (101043270): V-type proton ATPase subunit B, kidney isoform [K02147]
* ATP6V1B2 (101051309): V-type proton ATPase subunit B, brain isoform [K02147]
* ATP6V1C1 (101042857): V-type proton ATPase subunit C 1 [K02148]
* ATP6V1C2 (101046103): V-type proton ATPase subunit C 2 isoform X1 [K02148]
* ATP6V1D (101033128): V-type proton ATPase subunit D [K02149]
* ATP6V1E1 (101050200): V-type proton ATPase subunit E 1 [K02150]
* ATP6V1E2 (101052229): V-type proton ATPase subunit E 2 [K02150]
* ATP6V1F (101044983): V-type proton ATPase subunit F [K02151]
* ATP6V1G2 (101032939): V-type proton ATPase subunit G 2 [K02152]
* ATP6V1G3 (101035408): LOW QUALITY PROTEIN: V-type proton ATPase subunit G 3 [K02152]
* ATP6V1G1 (101048930): V-type proton ATPase subunit G 1 [K02152]
* ATP6V0E2 (101029359): V-type proton ATPase subunit e 2 [K02153]
* ATP6V0E1 (101042407): V-type proton ATPase subunit e 1 [K02153]
* ATP6V0A2 (101037096): LOW QUALITY PROTEIN: V-type proton ATPase 116 kDa subunit a isoform 2 [K02154]
* ATP6V0A4 (101045262): V-type proton ATPase 116 kDa subunit a isoform 4 isoform X1 [K02154]
* ATP6V0A1 (101049040): V-type proton ATPase 116 kDa subunit a isoform 1 [K02154]
* TCIRG1 (101053813): V-type proton ATPase 116 kDa subunit a isoform 3 isoform X1 [K02154]
* 101030201: V-type H+-transporting ATPase 16kDa proteolipid subunit [K02155]
* 101047790: V-type H+-transporting ATPase 16kDa proteolipid subunit [K02155]
* ATP6V0C (101053104): V-type proton ATPase 16 kDa proteolipid subunit [K02155]
* CASP3 (101029697): caspase-3 isoform X1 [K02187; EC 3.4.22.56]
* NFKB1 (101035787): nuclear factor NF-kappa-B p105 subunit isoform X1 [K02580]
* ATP6V0B (101039958): V-type proton ATPase 21 kDa proteolipid subunit [K03661]
* ATP6AP1 (101041102): V-type proton ATPase subunit S1 [K03662]
* CXCR1 (101037560): C-X-C chemokine receptor type 1 [K04175]
* EGFR (101047461): epidermal growth factor receptor [K04361; EC 2.7.10.1]
* RAC1 (101042808): ras-related C3 botulinum toxin substrate 1 [K04392]
* CDC42 (101050895): cell division control protein 42 homolog isoform X1 [K04393]
* PAK1 (101042666): serine/threonine-protein kinase PAK 1 isoform X1 [K04409; EC 2.7.11.1]
* MAP2K4 (101037589): dual specificity mitogen-activated protein kinase kinase 4 [K04430; EC 2.7.12.2]
* MAPK9 (101027742): mitogen-activated protein kinase 9 isoform X4 [K04440; EC 2.7.11.24]
* MAPK8 (101039160): mitogen-activated protein kinase 8 isoform X1 [K04440; EC 2.7.11.24]
* MAPK10 (101048066): mitogen-activated protein kinase 10 isoform X1 [K04440; EC 2.7.11.24]
* MAPK14 (101037444): mitogen-activated protein kinase 14 isoform X1 [K04441; EC 2.7.11.24]
* MAPK12 (101040899): mitogen-activated protein kinase 12 isoform X1 [K04441; EC 2.7.11.24]
* MAPK13 (101044137): mitogen-activated protein kinase 13 [K04441; EC 2.7.11.24]
* MAPK11 (101052690): mitogen-activated protein kinase 11 [K04441; EC 2.7.11.24]
* JUN (101043809): transcription factor AP-1 [K04448]
* MAP3K14 (101044826): mitogen-activated protein kinase kinase kinase 14 [K04466; EC 2.7.11.25]
* CHUK (101044006): inhibitor of nuclear factor kappa-B kinase subunit alpha [K04467; EC 2.7.11.10]
* NFKBIA (101048714): NF-kappa-B inhibitor alpha [K04734]
* RELA (101035406): transcription factor p65 [K04735]
* CXCR2 (101038106): C-X-C chemokine receptor type 2 [K05050]
* MET (101038696): hepatocyte growth factor receptor isoform X2 [K05099; EC 2.7.10.1]
* 101048540: C-X-C motif chemokine 2 [K05505]
* TJP1 (101045649): tight junction protein ZO-1 isoform X1 [K05701]
* SRC (101051959): proto-oncogene tyrosine-protein kinase Src isoform X1 [K05704; EC 2.7.10.2]
* CSK (101037379): tyrosine-protein kinase CSK [K05728; EC 2.7.10.4]
* GIT1 (101031071): ARF GTPase-activating protein GIT1 isoform X2 [K05737]
* LYN (101036887): tyrosine-protein kinase Lyn isoform X2 [K05854; EC 2.7.10.2]
* PLCG2 (101030999): 1-phosphatidylinositol 4,5-bisphosphate phosphodiesterase gamma-2 [K05859; EC 3.1.4.11]
* ADAM17 (101049053): disintegrin and metalloproteinase domain-containing protein 17 [K06059; EC 3.4.24.86]
* F11R (101044121): junctional adhesion molecule A [K06089]
* ADAM10 (101041855): disintegrin and metalloproteinase domain-containing protein 10 [K06704; EC 3.4.24.81]
* JAM2 (101029808): junctional adhesion molecule B [K06735]
* JAM3 (101046095): junctional adhesion molecule C [K06785]
* IGSF5 (101042369): immunoglobulin superfamily member 5 [K06786]
* IKBKB (101052971): inhibitor of nuclear factor kappa-B kinase subunit beta [K07209; EC 2.7.11.10]
* IKBKG (101043425): NF-kappa-B essential modulator isoform X1 [K07210]
* PTPN11 (101031381): tyrosine-protein phosphatase non-receptor type 11 [K07293; EC 3.1.3.48]
* 101033019: LOW QUALITY PROTEIN: tyrosine-protein phosphatase non-receptor type 11-like [K07293; EC 3.1.3.48]
* PTPRZ1 (101030779): receptor-type tyrosine-protein phosphatase zeta isoform X1 [K08114; EC 3.1.3.48]
* HBEGF (101029484): proheparin-binding EGF-like growth factor [K08523]
* NOD1 (101032974): nucleotide-binding oligomerization domain-containing protein 1 [K08727]
* CXCL8 (101049298): interleukin-8 [K10030]
* CCL5 (101053219): C-C motif chemokine 5 [K12499]

Name of this pathway: Epithelial cell signaling in Helicobacter pylori infection - Saimiri boliviensis boliviensis (Bolivian squirrel monkey)
KEGG pathway sbq05120
Class: Human Diseases > Infectious disease: bacterial

Two major virulence factors of H. pylori are the vacuolating cytotoxin (VacA) and the cag type-IV secretion system (T4SS) and its translocated effector protein, cytotoxin-associated antigen A (CagA). VacA binds to lipid rafts and glycosylphosphatidylinositol-anchored proteins (GPI-APs) of the target cell membrane. After insertion into the plasma membrane, VacA channels are endocytosed and eventually reach late endosomal compartments, increasing their permeability to anions with enhancement of the electrogenic vacuolar ATPase (v-ATPase) proton pump. In the presence of weak bases, osmotically active acidotropic ions will accumulate in the endosomes. This leads to water influx and vesicle swelling, an essential step in vacuole formation. In addition, it is reported that the VacA cleavage product binds to the tyrosine phosphatase receptor zeta (Ptprz) on epithelial cells and the induced signaling leads to the phosphorylation of the G protein-coupled receptor kinase-interactor 1 (Git1) and induces ulcerogenesis in mice. The other virulence factor cag T4SS mediates the translocation of the effector protein CagA, which is subsequently phosphorylated by a Src kinase. Phosphorylated CagA interacts with the protein tyrosine phosphatase SHP-2, thus stimulating its phosphatase activity. Activated SHP-2 is able to induce MAPK signalling through Ras/Raf-dependent and -independent mechanisms. Deregulation of this pathway by CagA may lead to abnormal proliferation and movement of gastric epithelial cells.
